MapMan bin: Coenzyme metabolism > tetrahydrofolate synthesis > pterin synthesis > Nudix-type hydrolase
Species: Ostreococcus lucimarinus
Database: MapMan bin assignment (Mercator4 X4, Ensembl Plants 39)
Identifier: 7.5.2.2
Parent bin: Coenzyme metabolism > tetrahydrofolate synthesis > pterin synthesis

Genes assigned to this bin (1):
- OSTLU_93251 (predicted protein)
